# RNA processing > pre-mRNA splicing > U12-type-intron-specific minor spliceosome > U11/U12 small nuclear ribonucleoprotein particle (snRNP) > protein factor (U11/U12-65K)

Organism: Oryza sativa ssp. indica
Source: MapMan bin assignment (PLAZA 5.0)

Genes assigned to this bin (1):
- OsR498G0305862600.01

Identifier: 16.2.4.2.4
Parent bin: RNA processing > pre-mRNA splicing > U12-type-intron-specific minor spliceosome > U11/U12 small nuclear ribonucleoprotein particle (snRNP)
